Organism: Oryza sativa Japonica Group
Source: MapMan bin assignment (MapMan store resource 541)

Genes assigned to this bin (1):
- LOC4352263 (cell division topological specificity factor homolog, chloroplastic)

MapMan bin: Cell division > plastid division > spatial regulation > assembly factor (MinE)
Identifier: 13.5.2.3
Parent bin: Cell division > plastid division > spatial regulation
